Thiamine metabolism - Streptomyces glycanivorans
KEGG pathway sgly00730
Organism: Streptomyces glycanivorans (Prokaryotes > Bacteria > Actinomycetota > Streptomyces)
Derived from the reference map by orthology, which does not show that the pathway is active here.
Only part of this genome's gene assignments is listed here.
Class: Metabolism > Metabolism of cofactors and vitamins

## Thiamine biosynthesis, archaea, AIR (+ NAD+) => TMP/TPP (module M00896, partly present)
1. Glycine + NAD+ => ADP-5-ethyl-4-methylthiazole-2-carboxylate. Reaction R12026.
2. ADP-5-ethyl-4-methylthiazole-2-carboxylate => 2-(2-Carboxy-4-methylthiazol-5-yl)ethyl phosphate. Reaction R10711.
3. New starting compound: Aminoimidazole ribotide => 4-Amino-2-methyl-5-(phosphooxymethyl)pyrimidine. Aminoimidazole ribotide + S-Adenosyl-L-methionine <=> 4-Amino-2-methyl-5-(phosphooxymethyl)pyrimidine + 5'-Deoxyadenosine + L-Methionine + Formate + CO (R03472, EC 4.1.99.17). Catalysed by phosphomethylpyrimidine synthase: thiC (P8A20_17885).
4. 4-Amino-2-methyl-5-(phosphooxymethyl)pyrimidine => 4-Amino-5-hydroxymethyl-2-methylpyrimidine diphosphate. ATP + 4-Amino-2-methyl-5-(phosphooxymethyl)pyrimidine <=> ADP + 4-Amino-5-hydroxymethyl-2-methylpyrimidine diphosphate (R04509, EC 2.7.4.7). Catalysed by hydroxymethylpyrimidine/phosphomethylpyrimidine kinase: thiD (P8A20_10065).
5. 4-Amino-5-hydroxymethyl-2-methylpyrimidine diphosphate + 2-(2-Carboxy-4-methylthiazol-5-yl)ethyl phosphate => Thiamin monophosphate. 4-Amino-5-hydroxymethyl-2-methylpyrimidine diphosphate + 2-(2-Carboxy-4-methylthiazol-5-yl)ethyl phosphate <=> Thiamin monophosphate + Diphosphate + CO2 (R10712, EC 2.5.1.3). Catalysed by thiamine-phosphate pyrophosphorylase: thiE (P8A20_27180).
6. Thiamin monophosphate => Thiamin diphosphate. Reaction R00617.

## Thiamine salvage pathway, HMP/HET => TMP (module M00899, partly present)
1. 5-(2-Hydroxyethyl)-4-methylthiazole => 4-Methyl-5-(2-phosphooxyethyl)thiazole. Reaction R04448.
2. New starting compound: 4-Amino-5-hydroxymethyl-2-methylpyrimidine => 4-Amino-2-methyl-5-(phosphooxymethyl)pyrimidine. ATP + 4-Amino-5-hydroxymethyl-2-methylpyrimidine <=> ADP + 4-Amino-2-methyl-5-(phosphooxymethyl)pyrimidine (R03471, EC 2.7.1.49). Catalysed by hydroxymethylpyrimidine/phosphomethylpyrimidine kinase: thiD.
3. 4-Amino-2-methyl-5-(phosphooxymethyl)pyrimidine => 4-Amino-5-hydroxymethyl-2-methylpyrimidine diphosphate. Reaction R04509 (thiD), as in step 4 of module M00896.
4. 4-Amino-5-hydroxymethyl-2-methylpyrimidine diphosphate + 4-Methyl-5-(2-phosphooxyethyl)thiazole => Thiamin monophosphate. 4-Amino-5-hydroxymethyl-2-methylpyrimidine diphosphate + 4-Methyl-5-(2-phosphooxyethyl)thiazole <=> Diphosphate + Thiamin monophosphate (R03223, EC 2.5.1.3). Catalysed by thiamine-phosphate pyrophosphorylase: thiE.

## Further reactions
  Glycine => Iminoglycine. Glycine + Oxygen <=> Iminoglycine + Hydrogen peroxide (R07463, EC 1.4.3.19). Catalysed by glycine oxidase: thiO (P8A20_27160).
  Thiamin monophosphate => Thiamine. Thiamin monophosphate + H2O <=> Thiamine + Orthophosphate (R02135, EC 3.1.3.100). Catalysed by ribosome biogenesis GTPase / thiamine phosphate phosphatase: rsgA (P8A20_06165), rsgA (P8A20_12060).
  Thiamin diphosphate => Thiamin monophosphate. Thiamin diphosphate + H2O <=> Thiamin monophosphate + Orthophosphate (R00615, EC 3.6.1.-). Catalysed by ribosome biogenesis GTPase / thiamine phosphate phosphatase: rsgA.
  D-Glyceraldehyde 3-phosphate + Pyruvate => 1-Deoxy-D-xylulose 5-phosphate. Pyruvate + D-Glyceraldehyde 3-phosphate <=> 1-Deoxy-D-xylulose 5-phosphate + CO2 (R05636, EC 2.2.1.7). Catalysed by 1-deoxy-D-xylulose-5-phosphate synthase: dxs (P8A20_03375), dxs (P8A20_06780).
